MapMan bin: Phytohormone action > signalling peptides > NCRP (non-cysteine-rich-peptide) category > IDL-peptide activity
Species: Schrenkiella parvula
Database: MapMan bin assignment (PLAZA 5.0)
Identifier: 11.10.1.5
Parent bin: Phytohormone action > signalling peptides > NCRP (non-cysteine-rich-peptide) category
Child terms with annotated genes: Phytohormone action > signalling peptides > NCRP (non-cysteine-rich-peptide) category > IDL-peptide activity > IDA/IDL-precursor polypeptide (3); Phytohormone action > signalling peptides > NCRP (non-cysteine-rich-peptide) category > IDL-peptide activity > IDA/IDL-peptide receptor (HAESA) (3)

Phytohormone action > signalling peptides > NCRP (non-cysteine-rich-peptide) category > IDL-peptide activity > IDA/IDL-precursor polypeptide (3):
Sp5g23880, Sp6g33605, Sp5g32080

Phytohormone action > signalling peptides > NCRP (non-cysteine-rich-peptide) category > IDL-peptide activity > IDA/IDL-peptide receptor (HAESA) (3):
Sp7g26470, Sp1g24710, Sp2g28810
